Isoprenoid biosynthesis in Bradyrhizobium japonicum USDA 6

Genome GCF_000284375.1 (Alphaproteobacteria); 11 of 18 orthologous groups present.

- GlpA, Glycerol-3-phosphate dehydrogenase (COG0578; EC 1.1.5.3): BJ6T_RS11150 (WP_014492453.1, 484 aa), BJ6T_RS35635 (WP_014497444.1, 516 aa)
  a quinone + sn-glycerol 3-phosphate = dihydroxyacetone phosphate + a quinol
- GpsA, Glycerol-3-phosphate dehydrogenase (COG0240; EC 1.1.1.94): BJ6T_RS02605 (WP_014490734.1, 326 aa), BJ6T_RS17350 (WP_014493751.1, 362 aa)
  (1) sn-glycerol 3-phosphate + NAD(+) = dihydroxyacetone phosphate + NADH + H(+). (2) sn-glycerol 3-phosphate + NADP(+) = dihydroxyacetone phosphate + NADPH + H(+)
- DAK1, Dihydroxyacetone kinase (COG2376; EC 2.7.1.29;EC 2.7.1.121): BJ6T_RS11765 (WP_014492577.1, 204 aa), BJ6T_RS11790 (WP_014492582.1, 329 aa)
  dihydroxyacetone + ATP = dihydroxyacetone phosphate + ADP + H(+); dihydroxyacetone + phosphoenolpyruvate = dihydroxyacetone phosphate + pyruvate
- LldD, Isopentenyl-diphosphate delta-isomerase (COG1304; EC 5.3.3.2): BJ6T_RS09240 (WP_014492050.1, 378 aa), BJ6T_RS12395 (WP_014492707.1, 383 aa), BJ6T_RS23530 (WP_014494973.1, 377 aa)
  isopentenyl diphosphate = dimethylallyl diphosphate
- Dxr, 1-deoxy-D-xylulose 5-phosphate reductoisomerase (COG0743; EC 1.1.1.267): BJ6T_RS23365 (WP_014494940.1, 407 aa)
  2-C-methyl-D-erythritol 4-phosphate + NADP(+) = 1-deoxy-D-xylulose 5-phosphate + NADPH + H(+)
- IspA, Geranylgeranyl pyrophosphate synthase (COG0142; EC 2.5.1.10): BJ6T_RS04680 (WP_014491139.1, 307 aa), BJ6T_RS35110 (WP_014497337.1, 335 aa), BJ6T_RS37130 (WP_028170303.1, 332 aa)
  isopentenyl diphosphate + (2E)-geranyl diphosphate = (2E,6E)-farnesyl diphosphate + diphosphate
- IspD, 2-C-methyl-D-erythritol 4-phosphate cytidylyltransferase (COG1211; EC 2.7.7.60): BJ6T_RS25290 (WP_014495338.1, 393 aa)
  2-C-methyl-D-erythritol 4-phosphate + CTP + H(+) = 4-CDP-2-C-methyl-D-erythritol + diphosphate
- IspE, 4-diphosphocytidyl-2-C-methyl-D-erythritol 2-phosphate synthase (COG1947; EC 2.7.1.148): BJ6T_RS35150 (WP_014497346.1, 294 aa)
  4-CDP-2-C-methyl-D-erythritol + ATP = 4-CDP-2-C-methyl-D-erythritol 2-phosphate + ADP + H(+)
- IspF, 2-C-methyl-D-erythritol 2,4-cyclodiphosphate synthase (COG0245; EC 4.6.1.12): BJ6T_RS25290 (WP_014495338.1, 393 aa)
  4-CDP-2-C-methyl-D-erythritol 2-phosphate = 2-C-methyl-D-erythritol 2,4-cyclic diphosphate + CMP
- IspG, 4-hydroxy-3-methylbut-2-enyl diphosphate synthase IspG/GcpE (COG0821; EC 1.17.7.1;EC 1.17.7.3): BJ6T_RS04625 (WP_014491128.1, 427 aa)
  (2E)-4-hydroxy-3-methylbut-2-enyl diphosphate + 2 oxidized [2Fe-2S]-[ferredoxin] + H2O = 2-C-methyl-D-erythritol 2,4-cyclic diphosphate + 2 reduced [2Fe-2S]-[ferredoxin] + H(+); (2E)-4-hydroxy-3-methylbut-2-enyl diphosphate + oxidized [flavodoxin] + H2O + 2 H(+) = 2-C-methyl-D-erythritol 2,4-cyclic diphosphate + reduced [flavodoxin]
- IspH, 4-Hydroxy-3-methylbut-2-enyl diphosphate reductase IspH (COG0761; EC 1.17.7.4): BJ6T_RS06640 (WP_014491532.1, 322 aa), BJ6T_RS32525 (WP_014496815.1, 308 aa)
  (1) isopentenyl diphosphate + 2 oxidized [2Fe-2S]-[ferredoxin] + H2O = (2E)-4-hydroxy-3-methylbut-2-enyl diphosphate + 2 reduced [2Fe-2S]-[ferredoxin] + 2 H(+). (2) dimethylallyl diphosphate + 2 oxidized [2Fe-2S]-[ferredoxin] + H2O = (2E)-4-hydroxy-3-methylbut-2-enyl diphosphate + 2 reduced [2Fe-2S]-[ferredoxin] + 2 H(+)
Not found in this genome: GldA (COG0371), PksG (COG3425), HMG1 (COG1257), ERG12 (COG1577), ERG8 (COG3890), MVD1 (COG3407), Idi (COG1443)
